A KEGG organism pathway
Organism: Sphingobacterium thalpophilum (Prokaryotes > Bacteria > Bacteroidota > Sphingobacterium)
The steps and any description are KEGG's general ones. This genome's genes are matched to them by orthology.

## Reaction sequence 1
(1) L-Ornithine <=> L-Glutamate 5-semialdehyde. L-Ornithine + 2-Oxoglutarate <=> L-Glutamate 5-semialdehyde + L-Glutamate (R00667, EC 2.6.1.13). Catalysed by ornithine--oxo-acid transaminase: rocD2 (NCTC11429_04117).
(2) L-Glutamate 5-semialdehyde <=> (S)-1-Pyrroline-5-carboxylate. L-Glutamate 5-semialdehyde <=> (S)-1-Pyrroline-5-carboxylate + H2O (R03314). Non-enzymatic.
(3) (S)-1-Pyrroline-5-carboxylate <=> L-Proline. L-Proline + NAD+ <=> (S)-1-Pyrroline-5-carboxylate + NADH + H+ (R01248, EC 1.5.1.2). Catalysed by pyrroline-5-carboxylate reductase: proC (NCTC11429_01008). Alternatively: L-Proline + NADP+ <=> (S)-1-Pyrroline-5-carboxylate + NADPH + H+ (R01251, EC 1.5.1.2). Catalysed by pyrroline-5-carboxylate reductase: proC.
(4) L-Proline => (S)-1-Pyrroline-5-carboxylate. L-Proline + Quinone <=> (S)-1-Pyrroline-5-carboxylate + Hydroquinone (R01253, EC 1.5.5.2). Catalysed by proline dehydrogenase: NCTC11429_04703.

## Reaction sequence 2
(1) L-Glutamate => L-Glutamyl 5-phosphate. ATP + L-Glutamate <=> ADP + L-Glutamyl 5-phosphate (R00239, EC 2.7.2.11). Catalysed by glutamate 5-kinase: proB (NCTC11429_00927).
(2) L-Glutamyl 5-phosphate => L-Glutamate 5-semialdehyde. L-Glutamate 5-semialdehyde + Orthophosphate + NADP+ <=> L-Glutamyl 5-phosphate + NADPH + H+ (R03313, EC 1.2.1.41). Catalysed by glutamate-5-semialdehyde dehydrogenase: proA (NCTC11429_00926).
(3) L-Glutamate 5-semialdehyde <=> (S)-1-Pyrroline-5-carboxylate. L-Glutamate 5-semialdehyde <=> (S)-1-Pyrroline-5-carboxylate + H2O (R03314). Non-enzymatic.
(4) (S)-1-Pyrroline-5-carboxylate <=> L-Proline. Reaction R01251 (proC), as in step 3 of reaction sequence 1.

## Further reactions
- L-Arginine => Agmatine. L-Arginine <=> Agmatine + CO2 (R00566, EC 4.1.1.19). Catalysed by arginine decarboxylase: speA (NCTC11429_03197).
- N4-Acetylaminobutanal => 4-Acetamidobutanoate. N4-Acetylaminobutanal + NAD+ + H2O <=> 4-Acetamidobutanoate + NADH + H+ (R05050, EC 1.2.1.3). Catalysed by aldehyde dehydrogenase (NAD+): NCTC11429_02841, NCTC11429_04298.
- L-Glutamate 5-semialdehyde => L-Glutamate. L-Glutamate 5-semialdehyde + NADP+ + H2O <=> L-Glutamate + NADPH + H+ (R13148, EC 1.2.1.88). Catalysed by 1-pyrroline-5-carboxylate dehydrogenase: rocA1 (NCTC11429_00984).
- L-Arginine => L-Ornithine. L-Arginine + H2O <=> L-Ornithine + Urea (R00551, EC 3.5.3.1). Catalysed by arginase: rocF (NCTC11429_04118).
- Agmatine => N-Carbamoylputrescine. Agmatine + H2O <=> N-Carbamoylputrescine + Ammonia (R01416, EC 3.5.3.12). Catalysed by agmatine deiminase: aguA_2 (NCTC11429_05066).
- N-Carbamoylputrescine => Putrescine. N-Carbamoylputrescine + H2O <=> Putrescine + CO2 + Ammonia (R01152, EC 3.5.1.53). Catalysed by N-carbamoylputrescine amidase: NCTC11429_05065.
- 4-Aminobutyraldehyde => 4-Aminobutanoate. 4-Aminobutyraldehyde + NADP+ + H2O <=> 4-Aminobutanoate + NADPH + H+ (R01986, EC 1.2.1.3). Catalysed by aldehyde dehydrogenase (NAD+): NCTC11429_02841, NCTC11429_04298.
- 4-Aminobutyraldehyde => 4-Aminobutanoate. 4-Aminobutyraldehyde + NAD+ + H2O <=> 4-Aminobutanoate + NADH + H+ (R02549, EC 1.2.1.3). Catalysed by aldehyde dehydrogenase (NAD+): NCTC11429_02841, NCTC11429_04298.
- L-Glutamate 5-semialdehyde => L-Glutamate. L-Glutamate 5-semialdehyde + NAD+ + H2O <=> L-Glutamate + NADH + H+ (R00245, EC 1.2.1.88). Catalysed by 1-pyrroline-5-carboxylate dehydrogenase: rocA1.
- (S)-1-Pyrroline-5-carboxylate => L-Glutamate. (S)-1-Pyrroline-5-carboxylate + NAD+ + 2 H2O <=> L-Glutamate + NADH + H+ (R00707, EC 1.2.1.88). Catalysed by 1-pyrroline-5-carboxylate dehydrogenase: rocA1.
- L-1-Pyrroline-3-hydroxy-5-carboxylate => Hydroxyproline. Hydroxyproline + NAD+ <=> L-1-Pyrroline-3-hydroxy-5-carboxylate + NADH + H+ (R03291, EC 1.5.1.2). Catalysed by pyrroline-5-carboxylate reductase: proC.
- L-1-Pyrroline-3-hydroxy-5-carboxylate => Hydroxyproline. Hydroxyproline + NADP+ <=> L-1-Pyrroline-3-hydroxy-5-carboxylate + NADPH + H+ (R03293, EC 1.5.1.2). Catalysed by pyrroline-5-carboxylate reductase: proC.
- L-4-Hydroxyglutamate semialdehyde => L-erythro-4-Hydroxyglutamate. L-erythro-4-Hydroxyglutamate + NADH + H+ <=> L-4-Hydroxyglutamate semialdehyde + NAD+ + H2O (R05051, EC 1.2.1.88). Catalysed by 1-pyrroline-5-carboxylate dehydrogenase: rocA1.
- L-erythro-4-Hydroxyglutamate => (4R)-4-Hydroxy-2-oxoglutarate. L-erythro-4-Hydroxyglutamate + 2-Oxoglutarate <=> (4R)-4-Hydroxy-2-oxoglutarate + L-Glutamate (R05052, EC 2.6.1.1). Catalysed by aspartate aminotransferase: NCTC11429_02588, aspC (NCTC11429_04720).
- L-1-Pyrroline-3-hydroxy-5-carboxylate => L-erythro-4-Hydroxyglutamate. L-1-Pyrroline-3-hydroxy-5-carboxylate + NAD+ + 2 H2O <=> L-erythro-4-Hydroxyglutamate + NADH + H+ (R04444, EC 1.2.1.88). Catalysed by 1-pyrroline-5-carboxylate dehydrogenase: rocA1.
- L-1-Pyrroline-3-hydroxy-5-carboxylate => L-erythro-4-Hydroxyglutamate. L-1-Pyrroline-3-hydroxy-5-carboxylate + NADP+ + 2 H2O <=> L-erythro-4-Hydroxyglutamate + NADPH + H+ (R04445, EC 1.2.1.88). Catalysed by 1-pyrroline-5-carboxylate dehydrogenase: rocA1.

The pathway described above: Arginine and proline metabolism - Sphingobacterium thalpophilum
KEGG pathway stha00330
Class: Metabolism > Amino acid metabolism

## Modules complete in this genome
- Proline biosynthesis, glutamate => proline (M00015)
- Proline degradation, proline => glutamate (M00970)
- Proline metabolism (M00972)
